metformin pharmacokinetics pathway
Pan paniscus, Rat Genome Database Pathway Ontology annotations

The pathway of processing - absorption, distribution, metabolism or elimination - of metformin, an anti-diabetic drug used in the treatment of type 2 diabetes mellitus. Metformin is widely distributed in various tissues. Meformin is excreted unchanged and several transporters are involved in its tissue uptake and elimination. Genetic variations can result in changes in the availability of the drug.

Identifier: PW:0001489
Parent terms: is a metformin drug pathway
Evidence codes: ISO sequence orthology

Genes annotated directly (6):
- SLC22A1 (solute carrier family 22 member 1): ISO PMID:22722338
- SLC22A2 (solute carrier family 22 member 2): ISO PMID:22722338
- SLC22A3 (solute carrier family 22 member 3): ISO PMID:22722338
- SLC29A4 (solute carrier family 29 member 4): ISO PMID:22722338
- SLC47A1 (solute carrier family 47 member 1): ISO PMID:22722338
- SLC47A2 (solute carrier family 47 member 2): ISO PMID:22722338
